DUMP biosynthesis in Phanerochaete carnosa HHB-10118-sp

Class: Pyrimidine metabolism. Proteins placed by automatic annotation (unreviewed entries).

Sub-pathway: dUMP from dCTP (dUTP route)
Step 2 of 2: dUTP diphosphatase (EC 3.6.1.23). Genes: PHACADRAFT_258889 (K5W6P5), PHACADRAFT_93367 (K5WBP8), PHACADRAFT_202842 (K5WE33), PHACADRAFT_137229 (K5WJ82)
  dUTP + H2O = dUMP + diphosphate + H(+) [RHEA:10248]
